Organism: Beta vulgaris
Source: MapMan bin assignment (PLAZA 5.0)

Genes assigned to this bin (1):
- EL10Ac1g01360

MapMan bin: Redox homeostasis > glutathione-based redox regulation > glutathione S-transferase activities > class TCHQD glutathione S-transferase
Identifier: 10.3.3.6
Parent bin: Redox homeostasis > glutathione-based redox regulation > glutathione S-transferase activities
